Pathway: Homologous recombination - Bacteroides xylanisolvens
KEGG pathway bxy03440
Organism: Bacteroides xylanisolvens (Prokaryotes > Bacteria > Bacteroidota > Bacteroides)
The steps and any description are KEGG's general ones. This genome's genes are matched to them by orthology.
Class: Genetic Information Processing > Replication and repair

Genes:
  BXY_16810: polyribonucleotide nucleotidyltransferase [K00962; EC 2.7.7.8]
  BXY_01960: primary replicative DNA helicase [K02314; EC 5.6.2.3]
  BXY_35960: replicative DNA helicase [K02314; EC 5.6.2.3]
  BXY_45250: replicative DNA helicase [K02314; EC 5.6.2.3]
  BXY_23900: DNA polymerase I [K02335; EC 2.7.7.7]
  BXY_10790: DNA polymerase III, alpha subunit [K02337; EC 2.7.7.7]
  BXY_43350: DNA polymerase III, beta subunit [K02338; EC 2.7.7.7]
  BXY_04790: DNA polymerase III, delta subunit [K02340; EC 2.7.7.7]
  BXY_48710: DNA polymerase III, gamma/tau subunits [K02341; EC 2.7.7.7]
  BXY_43340: DNA polymerase III, epsilon subunit and related 3'-5' exonucleases [K02342; EC 2.7.7.7]
  BXY_44330: DNA polymerase III, epsilon subunit and related 3'-5' exonucleases [K02342; EC 2.7.7.7]
  BXY_46260: DNA polymerase III, tau subunit [K02343; EC 2.7.7.7]
  BXY_12140: DNA topoisomerase III, bacteria and conjugative plasmid [K03169; EC 5.6.2.1]
  BXY_24170: Topoisomerase IA [K03169; EC 5.6.2.1]
  BXY_34000: DNA topoisomerase III, bacteria and conjugative plasmid [K03169; EC 5.6.2.1]
  BXY_42390: DNA repair protein SbcC/Rad50 [K03546]
  BXY_42380: DNA repair protein SbcD/Mre11 [K03547]
  BXY_25340: Holliday junction DNA helicase subunit RuvB [K03551; EC 5.6.2.4]
  BXY_37180: recombination protein RecA [K03553]
  BXY_47910: regulatory protein [K03565]
  BXY_27480: DNA repair protein RecO (recombination protein O) [K03584]
  BXY_33390: DNA replication and repair protein RecF [K03629]
  BXY_14950: ATP-dependent DNA helicase, RecQ-like [K03654; EC 5.6.2.4]
  BXY_37390: ATP-dependent DNA helicase, RecQ family [K03654; EC 5.6.2.4]
  BXY_47340: ATP-dependent DNA helicase RecQ [K03654; EC 5.6.2.4]
  BXY_30350: ATP-dependent DNA helicase RecG [K03655; EC 5.6.2.4]
  BXY_37380: Predicted transcriptional regulator containing an HTH domain and an uncharacterized domain shared with the mammalian protein Schlafen [K03655; EC 5.6.2.4]
  BXY_40810: Predicted transcriptional regulator containing an HTH domain and an uncharacterized domain shared with the mammalian protein Schlafen [K03655; EC 5.6.2.4]
  BXY_17650: Superfamily I DNA and RNA helicases [K03657; EC 5.6.2.4]
  BXY_33880: Superfamily I DNA and RNA helicases [K03657; EC 5.6.2.4]
  BXY_18770: primosomal protein N' [K04066; EC 5.6.2.4]
  BXY_30510: single-stranded-DNA-specific exonuclease [K07462; EC 3.1.-.-]
